NADH dehydrogenase in Mariniflexile TRM1-10

Genome GCF_003425985.1 (Bacteroidota); 1 of 15 orthologous groups present.

- NuoI, Formate hydrogenlyase subunit 6/NADH:ubiquinone oxidoreductase 23 kD subunit (chain I) (COG1143; EC 7.1.1.2): CJ739_RS05515 (WP_117173213.1, 296 aa)
Not found in this genome: NuoB (COG0377), NuoD (COG0649), NuoK (COG0713), NuoA (COG0838), NuoJ (COG0839), NuoC (COG0852), NuoH (COG1005), NuoN (COG1007), NuoM (COG1008), NuoL (COG1009), NuoG (COG1034), NuoF (COG1894), NuoE (COG1905), NDUFA12 (COG3761)
